Lipoprotein biosynthesis (diacylglyceryl transfer) in Mycolicibacterium frederiksbergense

Class: Protein modification. Proteins placed by automatic annotation (unreviewed entries).

Member: phosphatidylglycerol--prolipoprotein diacylglyceryl transferase (EC 2.5.1.145). Genes: lgt (EXE63_29990, A0A6H0SF41)
  L-cysteinyl-[prolipoprotein] + a 1,2-diacyl-sn-glycero-3-phospho-(1'-sn-glycerol) = an S-1,2-diacyl-sn-glyceryl-L-cysteinyl-[prolipoprotein] + sn-glycerol 1-phosphate + H(+) [RHEA:56712]
